Isopentenyl diphosphate biosynthesis via DXP pathway in Salinibacterium amurskyense

Class: Isoprenoid biosynthesis. Proteins placed by automatic annotation (unreviewed entries).

Sub-pathway: isopentenyl diphosphate from 1-deoxy-D-xylulose 5-phosphate
Step 1 of 6: 1-deoxy-D-xylulose-5-phosphate reductoisomerase (EC 1.1.1.267). Genes: dxr (CLV85_2545, A0A2M9D1P3)
  2-C-methyl-D-erythritol 4-phosphate + NADP(+) = 1-deoxy-D-xylulose 5-phosphate + NADPH + H(+) [RHEA:13717]
Step 3 of 6: 4-(cytidine 5'-diphospho)-2-C-methyl-D-erythritol kinase (EC 2.7.1.148). Genes: ispE (CLV85_2189, A0A2M9D3J4)
  4-CDP-2-C-methyl-D-erythritol + ATP = 4-CDP-2-C-methyl-D-erythritol 2-phosphate + ADP + H(+) [RHEA:18437]
Step 4 of 6: 2-C-methyl-D-erythritol 2,4-cyclodiphosphate synthase (EC 4.6.1.12); 2-C-methyl-D-erythritol 4-phosphate cytidylyltransferase (EC 2.7.7.60). Genes: ispDF (CLV85_0857, A0A2M9D7H9)
  4-CDP-2-C-methyl-D-erythritol 2-phosphate = 2-C-methyl-D-erythritol 2,4-cyclic diphosphate + CMP [RHEA:23864]
  2-C-methyl-D-erythritol 4-phosphate + CTP + H(+) = 4-CDP-2-C-methyl-D-erythritol + diphosphate [RHEA:13429]
Step 5 of 6: (E)-4-hydroxy-3-methylbut-2-enyl-diphosphate synthase (flavodoxin) (EC 1.17.7.3). Genes: ispG (CLV85_2560, A0A2M9D1Z7)
  (2E)-4-hydroxy-3-methylbut-2-enyl diphosphate + oxidized [flavodoxin] + H2O + 2 H(+) = 2-C-methyl-D-erythritol 2,4-cyclic diphosphate + reduced [flavodoxin] [RHEA:43604]
Step 6 of 6: 4-hydroxy-3-methylbut-2-enyl diphosphate reductase (EC 1.17.7.4). Genes: ispH (CLV85_2256, A0A2M9D3W6)
  dimethylallyl diphosphate + 2 oxidized [2Fe-2S]-[ferredoxin] + H2O = (2E)-4-hydroxy-3-methylbut-2-enyl diphosphate + 2 reduced [2Fe-2S]-[ferredoxin] + 2 H(+) [RHEA:24825]
  isopentenyl diphosphate + 2 oxidized [2Fe-2S]-[ferredoxin] + H2O = (2E)-4-hydroxy-3-methylbut-2-enyl diphosphate + 2 reduced [2Fe-2S]-[ferredoxin] + 2 H(+) [RHEA:24488]
